Organism: Micromonas commoda
Source: MapMan bin assignment (PLAZA 5.0)

Genes assigned to this bin (11):
MCO03G255, MCO04G436, MCO07G380, MCO08G060, MCO09G491, MCO09G842, MCO11G445, MCO11G871, MCO15G066, MCO16G436, MCO16G633

MapMan bin: Enzyme classification > EC_1 oxidoreductases > EC_1.3 oxidoreductase acting on CH-CH group of donor
Identifier: 50.1.3
Parent bin: Enzyme classification > EC_1 oxidoreductases
